EMBL GEMs Porphyrobacter donghaensis DSM 16220: Murein Recycling
Organism: Porphyrobacter donghaensis DSM 16220
25 reactions and 16 genes.
The model file names no subsystems; reactions are grouped by the subsystem or pathway that their identifiers have in BiGG, VMH, KEGG or MetaCyc, so a group may be only a fragment of its pathway.

reaction | equation | compartment | EC | gene rule | PMID
D-alanine-D-alanine dipeptidase | D-Alanyl-D-alanine + H2O => 2 D-Alanine | cytosol | 3.4.13.22 | WP_086609083.1 | -
Murein D,D-endopeptidase (murein4px4px4p) (periplasm) | H2O + Three disacharide linked murein units (tetrapeptide crosslinked tetrapeptide (A2pm->D-ala) & tetrapeptide corsslinked tetrapeptide (A2pm->D-ala)) (middle of chain) => Three disacharide linked murein units (tetrapeptide crosslinked tetrapeptide (A2pm->D-ala), one uncrosslinked tetrapaptide) (middle of chain) | periplasm | - | - | -
Murein lytic transglycosylase (murein4px4p4p) (periplasm) | Three disacharide linked murein units (tetrapeptide crosslinked tetrapeptide (A2pm->D-ala), one uncrosslinked tetrapaptide) (middle of chain) => N-Acetyl-D-glucosamine(anhydrous)N-Acetylmuramyl-tetrapeptide + Two disacharide linked murein units, tetrapeptide corsslinked tetrapeptide (A2pm->D-ala) (middle of chain) | periplasm | - | WP_086607296.1 or WP_086607576.1 or WP_086609221.1 or WP_086609261.1 | -
N-Acetyl-D-glucosamine(anhydrous)N-Acetylmuramyl-tetrapeptide amidase (periplasm) | N-Acetyl-D-glucosamine(anhydrous)N-Acetylmuramyl-tetrapeptide + H2O => L-alanine-D-glutamate-meso-2,6-diaminoheptanedioate-D-alanine + N-Acetyl-D-glucosamine(anhydrous)N-Acetylmuramic acid | periplasm | - | WP_086607661.1 | -
GlcNAc-anhMurNAc transport in via proton symport (periplasm) | N-Acetyl-D-glucosamine(anhydrous)N-Acetylmuramic acid [periplasm] + H+ [periplasm] => N-Acetyl-D-glucosamine(anhydrous)N-Acetylmuramic acid [cytosol] + H+ [cytosol] | several | - | WP_086609173.1 | -
N-Acetyl-D-glucosamine(anhydrous)N-Acetylmuramyl beta -1,4-N-acetylglucosaminidase | N-Acetyl-D-glucosamine(anhydrous)N-Acetylmuramic acid + H2O => N-Acetyl-D-glucosamine + 1,6-anhydrous-N-Acetylmuramate | cytosol | - | WP_086607910.1 or WP_086608747.1 | -
N-acetylglucosamine kinase | N-Acetyl-D-glucosamine + ATP => N-Acetyl-D-glucosamine 6-phosphate + ADP + H+ | cytosol | 2.7.1.59 | - | -
1,6-anhydrous-N-Acetylmuramate kinase | 1,6-anhydrous-N-Acetylmuramate + ATP + H2O => N-acetylmuramate 6-phosphate + ADP + H+ | cytosol | - | - | -
GlcNAc-anhMurNAc tetrapeptide transport in via proton symport (periplasm) | N-Acetyl-D-glucosamine(anhydrous)N-Acetylmuramyl-tetrapeptide [periplasm] + H+ [periplasm] => N-Acetyl-D-glucosamine(anhydrous)N-Acetylmuramyl-tetrapeptide [cytosol] + H+ [cytosol] | several | - | WP_086609173.1 | -
N-Acetyl-D-glucosamine(anhydrous)N-Acetylmuramyl-tetrapeptide amidase | N-Acetyl-D-glucosamine(anhydrous)N-Acetylmuramyl-tetrapeptide + H2O => L-alanine-D-glutamate-meso-2,6-diaminoheptanedioate-D-alanine + N-Acetyl-D-glucosamine(anhydrous)N-Acetylmuramic acid | cytosol | - | WP_086608703.1 | -
Tetrapeptide L,D-carboxypeptidase | L-alanine-D-glutamate-meso-2,6-diaminoheptanedioate-D-alanine + H2O => L-alanine-D-glutamate-meso-2,6-diaminoheptanedioate + D-Alanine | cytosol | - | - | -
UDP-N-acetylmuramate:L-alanyl-gamma-D-glutamyl-meso-diaminopimelate ligase | L-alanine-D-glutamate-meso-2,6-diaminoheptanedioate + ATP + UDP-N-acetylmuramate => ADP + H+ + Phosphate + UDP-N-acetylmuramoyl-L-alanyl-D-gamma-glutamyl-meso-2,6-diaminopimelate | cytosol | - | - | -
N-Acetyl-D-glucosamine(anhydrous)N-Acetylmuramyl-tetrapeptide beta -1,4-N-acetylglucosaminidase | N-Acetyl-D-glucosamine(anhydrous)N-Acetylmuramyl-tetrapeptide + H2O => N-Acetyl-D-glucosamine + 1,6-anhydrous-N-Acetylmuramyl-tetrapeptide | cytosol | - | WP_086607910.1 or WP_086608747.1 | -
Anhydrous-N-Acetylmuramyl-tetrapeptide amidase | 1,6-anhydrous-N-Acetylmuramyl-tetrapeptide + H2O => L-alanine-D-glutamate-meso-2,6-diaminoheptanedioate-D-alanine + 1,6-anhydrous-N-Acetylmuramate | cytosol | - | WP_086608703.1 | -
Murein D,D-endopeptidase (murein4px4p) (periplasm) | H2O + Two disacharide linked murein units, tetrapeptide corsslinked tetrapeptide (A2pm->D-ala) (middle of chain) => Two linked disacharide tetrapeptide murein units (uncrosslinked, middle of chain) | periplasm | - | - | -
Murein lytic transglycosylase (murein4p4p) (periplasm) | Two linked disacharide tetrapeptide murein units (uncrosslinked, middle of chain) => 2 N-Acetyl-D-glucosamine(anhydrous)N-Acetylmuramyl-tetrapeptide | periplasm | - | WP_086607296.1 or WP_086607576.1 or WP_086609221.1 or WP_086609261.1 | -
Murein L,D-endopeptidase (murein5px3p) (periplasm) | H2O + Two disacharide linked murein units, pentapeptide corsslinked tripeptide (A2pm->A2pm) (middle of chain) => Two linked disacharide pentapeptide and tripeptide murein units (uncrosslinked, middle of chain) | periplasm | - | WP_086606785.1 or WP_086606910.1 or WP_086607075.1 or WP_086607880.1 or WP_086608059.1 or WP_086608671.1 | -
Murein lytic transglycosylase (murein4p3p) (periplasm) | Two linked disacharide tetrapeptide and tripeptide murein units (uncrosslinked, middle of chain) => N-Acetyl-D-glucosamine(anhydrous)N-Acetylmuramyl-tripeptide + N-Acetyl-D-glucosamine(anhydrous)N-Acetylmuramyl-tetrapeptide | periplasm | - | WP_086607296.1 or WP_086607576.1 or WP_086609221.1 or WP_086609261.1 | -
N-Acetyl-D-glucosamine(anhydrous)N-Acetylmuramyl-tripeptide amidase (periplasm) | N-Acetyl-D-glucosamine(anhydrous)N-Acetylmuramyl-tripeptide + H2O => L-alanine-D-glutamate-meso-2,6-diaminoheptanedioate + N-Acetyl-D-glucosamine(anhydrous)N-Acetylmuramic acid | periplasm | - | WP_086607661.1 | -
Tripeptide (LalaDgluMdap) transport via ABC system (periplasm) | ATP [cytosol] + H2O [cytosol] + L-alanine-D-glutamate-meso-2,6-diaminoheptanedioate [periplasm] => L-alanine-D-glutamate-meso-2,6-diaminoheptanedioate [cytosol] + ADP [cytosol] + H+ [cytosol] + Phosphate [cytosol] | several | - | - | -
GlcNAc-anhMurNAc tripeptide transport in via proton symport (periplasm) | N-Acetyl-D-glucosamine(anhydrous)N-Acetylmuramyl-tripeptide [periplasm] + H+ [periplasm] => N-Acetyl-D-glucosamine(anhydrous)N-Acetylmuramyl-tripeptide [cytosol] + H+ [cytosol] | several | - | WP_086609173.1 | -
N-Acetyl-D-glucosamine(anhydrous)N-Acetylmuramyl-tripeptide amidase | N-Acetyl-D-glucosamine(anhydrous)N-Acetylmuramyl-tripeptide + H2O => L-alanine-D-glutamate-meso-2,6-diaminoheptanedioate + N-Acetyl-D-glucosamine(anhydrous)N-Acetylmuramic acid | cytosol | - | WP_086608703.1 | -
N-Acetyl-D-glucosamine(anhydrous)N-Acetylmuramyl-tripeptide beta -1,4-N-acetylglucosaminidase | N-Acetyl-D-glucosamine(anhydrous)N-Acetylmuramyl-tripeptide + H2O => N-Acetyl-D-glucosamine + 1,6-anhydrous-N-Acetylmuramyl-tripeptide | cytosol | - | WP_086607910.1 or WP_086608747.1 | -
Anhydrous-N-Acetylmuramyl-tripeptide amidase | 1,6-anhydrous-N-Acetylmuramyl-tripeptide + H2O => L-alanine-D-glutamate-meso-2,6-diaminoheptanedioate + 1,6-anhydrous-N-Acetylmuramate | cytosol | - | WP_086608703.1 | -
Murein lytic transglycosylase (murein3p3p) (periplasm) | Two linked disacharide tripeptide murein units (uncrosslinked, middle of chain) => 2 N-Acetyl-D-glucosamine(anhydrous)N-Acetylmuramyl-tripeptide | periplasm | - | WP_086607296.1 or WP_086607576.1 or WP_086609221.1 or WP_086609261.1 | -

Genes: WP_086608703.1, WP_086607661.1, WP_086607910.1, WP_086608747.1, WP_086609173.1, WP_086609083.1, WP_086606785.1, WP_086606910.1, WP_086607075.1, WP_086607880.1, WP_086608059.1, WP_086608671.1, WP_086607296.1, WP_086607576.1, WP_086609221.1, WP_086609261.1